Protein export - Anaplasma marginale Florida
KEGG pathway amf03060
Organism: Anaplasma marginale Florida (Prokaryotes > Bacteria > Alphaproteobacteria > Anaplasma)
Genes are placed on KEGG's reference pathway by orthology. The organism may not use every step.
Class: Genetic Information Processing > Folding, sorting and degradation

The protein export is the active transport of proteins from the cytoplasm to the exterior of the cell, or to the periplasmic compartment in Gram-negative bacteria. The sec dependent pathway is the general protein export system that transports newly synthesized proteins into or across the cell membrane. The translocation channel is formed from a conserved trimeric membrane protein complex, called the Sec61/SecY complex. The twin-arginine translocation (Tat) pathway is another protein transport system that transports folded proteins in bacteria, archaea, and chloroplasts. Many Tat systems comprise three functionally different membrane proteins, TatA, TatB, and TatC, but TatA and TatE seem to have overlapping functions, with TatA having by far the more important role.

Genes:
secA (AMF_848): preprotein translocase subunit (secA) [K03070; EC 7.4.2.8]
secB (AMF_081): preprotein translocase subunit SecB [K03071]
secD (AMF_942): preprotein translocase subunit SecD [K03072]
AMF_187: preprotein translocase subunit SecE [K03073]
secF (AMF_903): preprotein translocase subunit SecF [K03074]
secG (AMF_016): preprotein translocase subunit SecG [K03075]
secY (AMF_677): preprotein translocase subunit SecY [K03076]
lepB (AMF_528): signal peptidase I (lepB) [K03100; EC 3.4.21.89]
lspA (AMF_816): lipoprotein signal peptidase (lspA) [K03101; EC 3.4.23.36]
ffh (AMF_626): signal recognition particle protein (ffh) [K03106; EC 3.6.5.4]
ftsY (AMF_854): fused signal recognition particle receptor [K03110]
tatC (AMF_545): sec-independent protein translocase protein TatC [K03118]
yajC (AMF_771): preprotein translocase subunit YajC [K03210]
yidC (AMF_339): YidC/Oxa1 family membrane protein insertase [K03217]
